Cofactor and Prosthetic Group Biosynthesis in Chlorobaculum parvum NCIB 8327
Subsystem of EMBL GEMs Chlorobaculum parvum NCIB 8327, a genome-scale metabolic model of Chlorobaculum parvum NCIB 8327. It holds 110 reactions and 87 genes.
The model file names no subsystems; reactions are grouped by the subsystem or pathway that their identifiers have in BiGG, VMH, KEGG or MetaCyc, so a group may be only a fragment of its pathway.

1. 4-amino-4-deoxychorismate synthase, EC 2.6.1.85
   Chorismate + L-Glutamine → 4-amino-4-deoxychorismate + L-Glutamate  (cytosol)
   Genes: WP_012501735.1

2. 4-aminobenzoate synthase, EC 4.1.3.38
   4-amino-4-deoxychorismate → 4-Aminobenzoate + H+ + Pyruvate  (cytosol)
   Genes: WP_012501735.1 or WP_012503295.1

3. Dihydropteroate synthase, EC 2.5.1.15
   4-Aminobenzoate + 6-hydroxymethyl-dihydropterin pyrophosphate → Dihydropteroate + Diphosphate  (cytosol)
   Genes: WP_012501741.1

4. Dihydrofolate synthase, EC 6.3.2.17
   ATP + Dihydropteroate + L-Glutamate → ADP + 7,8-Dihydrofolate + H+ + Phosphate  (cytosol)
   Genes: WP_012501741.1 or WP_012502996.1

5. Dihydrofolate reductase, EC 1.5.1.3
   7,8-Dihydrofolate + H+ + NADPH ⇌ NADP+ + 5,6,7,8-Tetrahydrofolate  (cytosol)

6. 1-deoxy-D-xylulose 5-phosphate synthase, EC 2.2.1.7
   Glyceraldehyde 3-phosphate + H+ + Pyruvate → CO2 + 1-deoxy-D-xylulose 5-phosphate  (cytosol)
   Genes: WP_012502922.1

7. 1-deoxy-D-xylulose reductoisomerase, EC 1.1.1.267
   1-deoxy-D-xylulose 5-phosphate + H+ + NADPH → 2-C-methyl-D-erythritol 4-phosphate + NADP+  (cytosol)
   Genes: WP_041466077.1

8. 2-C-methyl-D-erythritol 4-phosphate cytidylyltransferase, EC 2.7.7.60
   2-C-methyl-D-erythritol 4-phosphate + CTP + H+ → 4-(cytidine 5'-diphospho)-2-C-methyl-D-erythritol + Diphosphate  (cytosol)
   Genes: WP_012502571.1

9. 4-(cytidine 5'-diphospho)-2-C-methyl-D-erythritol kinase, EC 2.7.1.148
   4-(cytidine 5'-diphospho)-2-C-methyl-D-erythritol + ATP → 2-phospho-4-(cytidine 5'-diphospho)-2-C-methyl-D-erythritol + ADP + H+  (cytosol)
   Genes: WP_012502813.1

10. 2-C-methyl-D-erythritol 2,4-cyclodiphosphate synthase, EC 4.6.1.12
   2-phospho-4-(cytidine 5'-diphospho)-2-C-methyl-D-erythritol → 2-C-methyl-D-erythritol 2,4-cyclodiphosphate + CMP  (cytosol)
   Genes: WP_012502759.1

11. Pyridoxine 5'-phosphate synthase
   1-deoxy-D-xylulose 5-phosphate + NAD+ + O-Phospho-4-hydroxy-L-threonine → CO2 + H+ + 2 H2O + NADH + Pyridoxine 5'-phosphate + Phosphate  (cytosol)
   Genes: WP_012501862.1 and WP_012502929.1

12. Pyridoxine 5'-phosphate oxidase, EC 1.4.3.5
   O2 + Pyridoxine 5'-phosphate → Hydrogen peroxide + Pyridoxal 5'-phosphate  (cytosol)
   Genes: WP_012502195.1

13. D-alanine transaminase
   D-Alanine + Pyridoxal 5'-phosphate → Pyridoxamine 5'-phosphate + Pyruvate  (cytosol)
   Genes: WP_012502749.1

14. Pyridoxamine 5'-phosphate oxidase, EC 1.4.3.5
   H2O + O2 + Pyridoxamine 5'-phosphate → Hydrogen peroxide + Ammonium + Pyridoxal 5'-phosphate  (cytosol)
   Genes: WP_012502195.1

15. Alanine transaminase
   L-Alanine + Pyridoxal 5'-phosphate → Pyridoxamine 5'-phosphate + Pyruvate  (cytosol)
   Genes: WP_012502749.1

16. Thiazole phosphate synthesis
   ATP + Dehydroglycine + 1-deoxy-D-xylulose 5-phosphate + H+ + IscS with bound sulfur + NADPH → 4-Methyl-5-(2-phosphoethyl)-thiazole + AMP + CO2 + 2 H2O + IscS sulfur acceptor protein + NADP+ + Diphosphate  (cytosol)

17. Thiamine-phosphate diphosphorylase, EC 2.5.1.3
   2-Methyl-4-amino-5-hydroxymethylpyrimidine diphosphate + 4-Methyl-5-(2-phosphoethyl)-thiazole + H+ → Diphosphate + Thiamin monophosphate  (cytosol)
   Genes: WP_012502358.1 or WP_012502359.1

18. Thiamine-phosphate kinase, EC 2.7.4.16
   ATP + Thiamin monophosphate → ADP + Thiamine diphosphate  (cytosol)
   Genes: WP_012503060.1

19. 2-oxoglutarate decarboxylase, EC 4.1.1.71
   2-Oxoglutarate + H+ + Thiamine diphosphate → CO2 + Succinate semialdehyde-thiamin diphosphate anion  (cytosol)
   Genes: WP_012501621.1

20. 2-succinyl-6-hydroxy-2,4-cyclohexadiene 1-carboxylate synthase
   Isochorismate + Succinate semialdehyde-thiamin diphosphate anion → 2-Succinyl-6-hydroxy-2,4-cyclohexadiene-1-carboxylate + Pyruvate + Thiamine diphosphate  (cytosol)
   Genes: WP_012501621.1

21. O-succinylbenzoate-CoA synthase, EC 4.2.1.113
   2-Succinyl-6-hydroxy-2,4-cyclohexadiene-1-carboxylate → H2O + O-Succinylbenzoate  (cytosol)
   Genes: WP_012501613.1

22. O-succinylbenzoate-CoA ligase, EC 6.2.1.26
   ATP + CoA + O-Succinylbenzoate → AMP + Diphosphate + O-Succinylbenzoyl-CoA  (cytosol)
   Genes: WP_012501612.1

23. 1,4-dihydroxy-2-napthoyl-CoA synthase
   H+ + O-Succinylbenzoyl-CoA → 1,4-dihydroxy-2-napthoyl-CoA + H2O  (cytosol)
   Genes: WP_012501614.1

24. 1,4-dihydroxy-2-napthoyl-CoA thioesterase
   1,4-dihydroxy-2-napthoyl-CoA + H2O → CoA + 1,4-Dihydroxy-2-naphthoate + H+  (cytosol)

25. 1,4-dihydroxy-2-naphthoate octaprenyltransferase
   1,4-Dihydroxy-2-naphthoate + All-trans-Octaprenyl diphosphate → 2-Demethylmenaquinone 8 + CO2 + H+ + Diphosphate  (cytosol)
   Genes: WP_012502833.1

26. 1,4-dihydroxy-2-naphthoate octaprenyltransferase, EC 2.5.1.74
   1,4-Dihydroxy-2-naphthoate + H+ + All-trans-Octaprenyl diphosphate → 2-Demethylmenaquinol 8 + CO2 + Diphosphate  (cytosol)
   Genes: WP_012502833.1

27. S-adenosylmethione:2-demthylmenaquinole methyltransferase (menaquinone 8), EC 2.1.1.163
   2-Demethylmenaquinol 8 + S-Adenosyl-L-methionine → S-Adenosyl-L-homocysteine + H+ + Menaquinol 8  (cytosol)
   Genes: WP_012501712.1

28. Naphthoate synthase, EC 4.1.3.36
   O-Succinylbenzoyl-CoA → CoA + 1,4-Dihydroxy-2-naphthoate  (cytosol)
   Genes: WP_012501614.1

29. ISC Cysteine desulfuration
   L-Cysteine + IscS sulfur acceptor protein → L-Alanine + IscS with bound sulfur  (cytosol)
   Genes: WP_012501502.1

30. ISC [2Fe-2S] regeneration
   [2Fe-1S] desulfurated iron-sulfur cluster + IscS with bound sulfur + IscU scaffold protein → 4 H+ + IscS sulfur acceptor protein + IscU with bound [2Fe-2S] cluster  (cytosol)
   Genes: WP_012501502.1 and WP_012501503.1

31. ISC [2Fe-2S] Synthesis II
   FADH2 + 2 Fe2+ + 2 IscS with bound sulfur + IscU with bound [2Fe-2S] cluster → FAD + 6 H+ + 2 IscS sulfur acceptor protein + IscU with two bound [2Fe-2S] clusters  (cytosol)
   Genes: WP_012501502.1 and WP_012501503.1

32. ISC [4Fe-4S] Reduction
   FADH2 + 2 H+ + IscU with two bound [2Fe-2S] clusters → FAD + IscU with bound [4Fe-4S] cluster  (cytosol)
   Genes: WP_012501502.1 and WP_012501503.1

33. ISC [4Fe-4S] Transfer
   4 H+ + IscU with bound [4Fe-4S] cluster → [4Fe-4S] iron-sulfur cluster + IscU scaffold protein  (cytosol)
   Genes: WP_012501502.1 and WP_012501503.1

34. Lipoate synthase
   [4Fe-4S] iron-sulfur cluster + 2 S-Adenosyl-L-methionine + H+ + NAD+ + Octanoate (protein bound) → [2Fe-2S] iron-sulfur cluster + 2 5'-Deoxyadenosine + 2 Fe2+ + Lipoate (protein bound) + 2 L-Methionine + NADH  (cytosol)
   Genes: WP_012502285.1

35. Biotin synthase
   [2Fe-2S] iron-sulfur cluster + S-Adenosyl-L-methionine + Dethiobiotin → [2Fe-1S] desulfurated iron-sulfur cluster + Biotin + 5'-Deoxyadenosine + H+ + L-Methionine  (cytosol)
   Genes: WP_012503236.1

36. Biotin synthase, EC 2.8.1.6
   Dethiobiotin + 2 Sulfur ⇌ Biotin + Hydrogen sulfide  (cytosol)

37. 5'-deoxyadenosine nuclosidase
   5'-Deoxyadenosine + H2O → 5'-deoxyribose + Adenine  (cytosol)

38. Ferrochelatase, EC 4.99.1.1
   Fe2+ + Protoporphyrin → 2 H+ + Protoheme  (cytosol)

39. Sirohydrochlorin ferrochelatase, EC 4.99.1.4
   Fe2+ + Sirohydrochlorin → 3 H+ + Siroheme  (cytosol)
   Genes: WP_012501301.1 or WP_012501302.1

40. ISC [2Fe-2S] Transfer
   4 H+ + IscU with bound [2Fe-2S] cluster → [2Fe-2S] iron-sulfur cluster + IscU scaffold protein  (cytosol)
   Genes: WP_012501502.1 and WP_012501503.1

41. Glutamyl-tRNA synthetase, EC 6.1.1.24
   ATP + L-Glutamate + TRNA (Glu) → AMP + L-Glutamyl-tRNA(Glu) + Diphosphate  (cytosol)
   Genes: WP_041466348.1

42. Glutamyl-tRNA reductase, EC 1.2.1.70
   L-Glutamyl-tRNA(Glu) + H+ + NADPH → L-Glutamate 1-semialdehyde + NADP+ + TRNA (Glu)  (cytosol)
   Genes: WP_012501988.1

43. Glutamate-1-semialdehyde aminotransferase, EC 5.4.3.8
   L-Glutamate 1-semialdehyde ⇌ 5-Amino-4-oxopentanoate  (cytosol)
   Genes: WP_012501411.1

44. Porphobilinogen synthase, EC 4.2.1.24
   2 5-Amino-4-oxopentanoate → H+ + 2 H2O + Porphobilinogen  (cytosol)
   Genes: WP_012501984.1

45. Hydroxymethylbilane synthase, EC 4.3.1.8
   H2O + 4 Porphobilinogen → Hydroxymethylbilane + 4 Ammonium  (cytosol)
   Genes: WP_012501987.1

46. Uroporphyrinogen-III synthase, EC 4.2.1.75
   Hydroxymethylbilane → H2O + Uroporphyrinogen III  (cytosol)
   Genes: WP_012501302.1

47. Uroporphyrinogen methyltransferase, EC 2.1.1.107
   2 S-Adenosyl-L-methionine + Uroporphyrinogen III → 2 S-Adenosyl-L-homocysteine + Dihydrosirohydrochlorin + H+  (cytosol)
   Genes: WP_012501302.1 or WP_012502711.1

48. Sirohydrochlorin dehydrogenase (NAD), EC 1.3.1.76
   Dihydrosirohydrochlorin + NAD+ → H+ + NADH + Sirohydrochlorin  (cytosol)
   Genes: WP_012501301.1 or WP_012501302.1

49. Uroporphyrinogen decarboxylase (uroporphyrinogen III), EC 4.1.1.37
   4 H+ + Uroporphyrinogen III → 4 CO2 + Coproporphyrinogen III  (cytosol)
   Genes: WP_012503140.1

50. Coproporphyrinogen oxidase (O2 required), EC 1.3.3.3
   Coproporphyrinogen III + 2 H+ + O2 → 2 CO2 + 2 H2O + Protoporphyrinogen IX  (cytosol)
   Genes: WP_012501490.1

51. Protoporphyrinogen oxidase (aerobic), EC 1.3.3.4
   1.5 O2 + Protoporphyrinogen IX → 3 H2O + Protoporphyrin  (cytosol)
   Genes: WP_012501563.1 or WP_012502807.1

52. Oxygen Independent coproporphyrinogen-III oxidase, EC 1.3.99.22
   2 S-Adenosyl-L-methionine + Coproporphyrinogen III → 2 CO2 + 2 5'-Deoxyadenosine + 2 L-Methionine + Protoporphyrinogen IX  (cytosol)
   Genes: WP_012502736.1

53. O-Phospho-4-hydroxy-L-threonine:2-oxoglutarate aminotransferase, EC 2.6.1.52
   L-Glutamate + 2-Oxo-3-hydroxy-4-phosphobutanoate ⇌ 2-Oxoglutarate + O-Phospho-4-hydroxy-L-threonine  (cytosol)

54. 2-succinyl-5-enolpyruvyl-6-hydroxy-3-cyclohexene-1-carboxylate synthase, EC 2.2.1.9
   2-Oxoglutarate + H+ + Isochorismate → 2-succinyl-5-enolpyruvyl-6-hydroxy-3-cyclohexene-1-carboxylate + CO2  (cytosol)
   Genes: WP_012501621.1

55. 2-succinyl-6-hydroxy-2,4-cyclohexadiene 1-carboxylate synthase, EC 4.2.99.20
   2-succinyl-5-enolpyruvyl-6-hydroxy-3-cyclohexene-1-carboxylate → 2-Succinyl-6-hydroxy-2,4-cyclohexadiene-1-carboxylate + Pyruvate  (cytosol)
   Genes: WP_012501615.1

56. 4-Hydroxy-L-threonine synthase, EC 4.2.3.1
   H2O + O-Phospho-4-hydroxy-L-threonine → 4-Hydroxy-L-threonine + Phosphate  (cytosol)
   Genes: WP_012503136.1

57. 4-Hydroxy-L-threonine kinase, EC 2.7.1
   4-Hydroxy-L-threonine + ATP → ADP + H+ + O-Phospho-4-hydroxy-L-threonine  (cytosol)

58. 4-amino-2-methyl-5-phosphomethylpyrimidine synthetase
   5-amino-1-(5-phospho-D-ribosyl)imidazole + H2O → 4-Amino-2-methyl-5-phosphomethylpyrimidine + 2 Formate + 4 H+  (cytosol)
   Genes: WP_012502771.1

59. Phosphomethylpyrimidine kinase, EC 2.7.4.7
   4-Amino-2-methyl-5-phosphomethylpyrimidine + ATP → 2-Methyl-4-amino-5-hydroxymethylpyrimidine diphosphate + ADP  (cytosol)
   Genes: WP_012502359.1

60. 4-amino-2-methyl-5-phosphomethylpyrimidine synthetase
   5-amino-1-(5-phospho-D-ribosyl)imidazole + H2O + NAD+ → 4-Amino-2-methyl-5-phosphomethylpyrimidine + 2 Formate + 3 H+ + NADH  (cytosol)
   Genes: WP_012502771.1

61. Aspartate 1-decarboxylase, EC 4.1.1.15
   L-Aspartate + H+ → Beta-Alanine + CO2  (cytosol)
   Genes: WP_012503007.1

62. Pantothenate synthase, EC 6.3.2.1
   Beta-Alanine + ATP + (R)-Pantoate → AMP + H+ + (R)-Pantothenate + Diphosphate  (cytosol)
   Genes: WP_012501796.1

63. Pantothenate kinase, EC 2.7.1.33
   ATP + (R)-Pantothenate → D-4'-Phosphopantothenate + ADP + H+  (cytosol)
   Genes: WP_012501303.1 or WP_012502007.1

64. Phosphopantothenate-cysteine ligase, EC 6.3.2.5
   D-4'-Phosphopantothenate + CTP + L-Cysteine → N-((R)-4-Phosphopantothenoyl)-L-cysteine + CMP + H+ + Diphosphate  (cytosol)
   Genes: WP_012503052.1

65. Phosphopantothenoylcysteine decarboxylase, EC 4.1.1.36
   N-((R)-4-Phosphopantothenoyl)-L-cysteine + H+ → CO2 + Pantetheine 4'-phosphate  (cytosol)
   Genes: WP_012503052.1

66. Pantetheine-phosphate adenylyltransferase, EC 2.7.7.3
   ATP + H+ + Pantetheine 4'-phosphate → Dephospho-CoA + Diphosphate  (cytosol)
   Genes: WP_012502485.1

67. Dephospho-CoA kinase, EC 2.7.1.24
   ATP + Dephospho-CoA → ADP + CoA + H+  (cytosol)
   Genes: WP_012502388.1

68. L-aspartate oxidase, EC 1.4.3.16
   L-Aspartate + O2 → H+ + Hydrogen peroxide + Iminoaspartate  (cytosol)

69. Quinolinate synthase, EC 2.5.1.72
   Dihydroxyacetone phosphate + Iminoaspartate → 2 H2O + Phosphate + Quinolinate  (cytosol)
   Genes: WP_012501847.1

70. Nicotinate-nucleotide diphosphorylase (carboxylating), EC 2.4.2.19
   2 H+ + 5-Phospho-alpha-D-ribose 1-diphosphate + Quinolinate → CO2 + Nicotinate D-ribonucleotide + Diphosphate  (cytosol)
   Genes: WP_012501536.1 or WP_012501701.1

71. Biotin synthase, EC 2.8.1.6
   S-Adenosyl-L-methionine + Dethiobiotin + Sulfur → Biotin + 5'-Deoxyadenosine + H+ + L-Methionine  (cytosol)
   Genes: WP_012503236.1

72. 3,4-Dihydroxy-2-butanone-4-phosphate synthase, EC 4.1.99.12
   D-Ribulose 5-phosphate → 3,4-dihydroxy-2-butanone 4-phosphate + Formate + H+  (cytosol)
   Genes: WP_012502750.1

73. Riboflavin synthase, EC 2.5.1.78
   4-(1-D-Ribitylamino)-5-aminouracil + 3,4-dihydroxy-2-butanone 4-phosphate → 6,7-Dimethyl-8-(1-D-ribityl)lumazine + 2 H2O + Phosphate  (cytosol)
   Genes: WP_012503138.1 or (WP_012502553.1 and WP_012503138.1)

74. Riboflavin synthase, EC 2.5.1.9
   2 6,7-Dimethyl-8-(1-D-ribityl)lumazine → 4-(1-D-Ribitylamino)-5-aminouracil + Riboflavin  (cytosol)
   Genes: WP_012502553.1 or (WP_012502553.1 and WP_012503138.1)

75. Riboflavin kinase, EC 2.7.1.26
   ATP + Riboflavin → ADP + FMN + H+  (cytosol)
   Genes: WP_012503015.1

76. FMN adenylyltransferase, EC 2.7.7.2
   ATP + FMN + H+ → FAD + Diphosphate  (cytosol)
   Genes: WP_012503015.1

77. FMN reductase, EC 1.5.1.42
   FMN + H+ + NADH → Reduced FMN + NAD+  (cytosol)
   Genes: WP_012502325.1

78. 1-hydroxy-2-methyl-2-(E)-butenyl 4-diphosphate reductase (dmpp), EC 1.17.1.2
   H+ + 1-hydroxy-2-methyl-2-(E)-butenyl 4-diphosphate + NADH → Dimethylallyl diphosphate + H2O + NAD+  (cytosol)
   Genes: WP_012502972.1 or WP_012502976.1

79. Dimethylallyltranstransferase, EC 2.5.1.1
   Dimethylallyl diphosphate + Isopentenyl diphosphate → Geranyl diphosphate + Diphosphate  (cytosol)
   Genes: WP_012502385.1 or WP_012503003.1

80. Geranyltranstransferase, EC 2.5.1.10
   Geranyl diphosphate + Isopentenyl diphosphate → Farnesyl diphosphate + Diphosphate  (cytosol)
   Genes: WP_012502026.1 or WP_012502385.1 or WP_012503003.1

81. Octaprenyl pyrophosphate synthase, EC 2.5.1.90
   Farnesyl diphosphate + 5 Isopentenyl diphosphate → All-trans-Octaprenyl diphosphate + 5 Diphosphate  (cytosol)
   Genes: WP_012502385.1

82. Undecaprenyl diphosphate synthase, EC 2.5.1, 2.5.1.31, 2.5.1.
   Farnesyl diphosphate + 8 Isopentenyl diphosphate → 8 Diphosphate + Undecaprenyl diphosphate  (cytosol)
   Genes: WP_012502992.1

83. Isopentenyl-diphosphate D-isomerase, EC 5.3.3.2
   Isopentenyl diphosphate ⇌ Dimethylallyl diphosphate  (cytosol)
   Genes: WP_012503002.1

84. Erythrose 4-phosphate dehydrogenase, EC 1.2.1.72
   D-Erythrose 4-phosphate + H2O + NAD+ ⇌ 4-Phospho-D-erythronate + 2 H+ + NADH  (cytosol)
   Genes: WP_012502801.1

85. Erythronate 4-phosphate (4per) dehydrogenase, EC 1.1.1.290
   4-Phospho-D-erythronate + NAD+ ⇌ H+ + NADH + 2-Oxo-3-hydroxy-4-phosphobutanoate  (cytosol)

86. GDP diphosphokinase, EC 2.7.6.5
   ATP + GDP → AMP + H+ + Guanosine 3',5'-bis(diphosphate)  (cytosol)
   Genes: WP_012501668.1

87. Guanosine-3',5'-bis(diphosphate) 3'-diphosphatase, EC 3.1.7.2
   H2O + Guanosine 3',5'-bis(diphosphate) → GDP + Diphosphate  (cytosol)
   Genes: WP_012503182.1

88. GTP cyclohydrolase I, EC 3.5.4.16
   GTP + H2O → 2-Amino-4-hydroxy-6-(erythro-1,2,3-trihydroxypropyl)dihydropteridine triphosphate + Formate + H+  (cytosol)
   Genes: WP_012501805.1 or WP_041466150.1

89. Dihydroneopterin triphosphate pyrophosphatase, EC 3.6.1.67
   2-Amino-4-hydroxy-6-(erythro-1,2,3-trihydroxypropyl)dihydropteridine triphosphate + H2O → Dihydroneopterin monophosphate + H+ + Diphosphate  (cytosol)
   Genes: WP_012501917.1 or WP_012501918.1 or WP_012502132.1 or WP_012502892.1

90. Dihydroneopterin monophosphate dephosphorylase, EC 3.6.1.-
   Dihydroneopterin monophosphate + H2O → Dihydroneopterin + Phosphate  (cytosol)
   Genes: WP_012501530.1 or WP_012501918.1 or WP_012502892.1

91. Dihydroneopterin aldolase reversible, EC 4.1.2.25
   Dihydroneopterin ⇌ 6-hydroxymethyl dihydropterin + Glycolaldehyde  (cytosol)
   Genes: WP_012503262.1

92. 6-hydroxymethyl-dihydropterin pyrophosphokinase, EC 2.7.6.3
   6-hydroxymethyl dihydropterin + ATP → 6-hydroxymethyl-dihydropterin pyrophosphate + AMP + H+  (cytosol)
   Genes: WP_012501534.1

93. GTP cyclohydrolase II (25drapp), EC 3.5.4.25
   GTP + 3 H2O → 2,5-Diamino-6-(ribosylamino)-4-(3H)-pyrimidinone 5'-phosphate + Formate + 2 H+ + Diphosphate  (cytosol)
   Genes: WP_012502750.1

94. Diaminohydroxyphosphoribosylaminopryrimidine deaminase (25drapp), EC 3.5.4.26
   2,5-Diamino-6-(ribosylamino)-4-(3H)-pyrimidinone 5'-phosphate + H+ + H2O → 5-Amino-6-(5'-phosphoribosylamino)uracil + Ammonium  (cytosol)
   Genes: WP_012501963.1

95. 5-amino-6-(5-phosphoribosylamino)uracil reductase, EC 1.1.1.193
   5-Amino-6-(5'-phosphoribosylamino)uracil + H+ + NADPH → 5-Amino-6-(5'-phosphoribitylamino)uracil + NADP+  (cytosol)
   Genes: WP_012501963.1

96. Pyrimidine phosphatase, EC 3.1.3.-
   5-Amino-6-(5'-phosphoribitylamino)uracil + H2O → 4-(1-D-Ribitylamino)-5-aminouracil + Phosphate  (cytosol)

97. GTP diphosphokinase, EC 2.7.6.5
   ATP + GTP → AMP + Guanosine 3'-diphosphate 5'-triphosphate + H+  (cytosol)
   Genes: WP_012501668.1

98. Guanosine 3'-diphosphate 5'-triphosphate 3'-diphosphatase, EC 3.1.7.2
   Guanosine 3'-diphosphate 5'-triphosphate + H2O → GTP + Diphosphate  (cytosol)
   Genes: WP_012503182.1

99. Hydroxymethylpyrimidine kinase (ATP), EC 2.7.1.49
   4-Amino-5-hydroxymethyl-2-methylpyrimidine + ATP → 4-Amino-2-methyl-5-phosphomethylpyrimidine + ADP + H+  (cytosol)
   Genes: WP_012502359.1

100. Isochorismate synthase, EC 5.4.4.2
   Chorismate ⇌ Isochorismate  (cytosol)
   Genes: WP_012501622.1

101. 1-hydroxy-2-methyl-2-(E)-butenyl 4-diphosphate reductase (ipdp), EC 1.17.1.2
   H+ + 1-hydroxy-2-methyl-2-(E)-butenyl 4-diphosphate + NADH → H2O + Isopentenyl diphosphate + NAD+  (cytosol)
   Genes: WP_012502972.1 or WP_012502976.1

102. Lipoyl(octanoyl) transferase
   H+ + Octanoyl-ACP (n-C8:0ACP) → Acyl carrier protein + Octanoate (protein bound)  (cytosol)

103. 3-methyl-2-oxobutanoate hydroxymethyltransferase, EC 2.1.2.11
   3-Methyl-2-oxobutanoate + H2O + 5,10-Methylenetetrahydrofolate → 2-Dehydropantoate + 5,6,7,8-Tetrahydrofolate  (cytosol)
   Genes: WP_012502064.1

104. 2-dehydropantoate 2-reductase, EC 1.1.1.169
   2-Dehydropantoate + H+ + NADPH → NADP+ + (R)-Pantoate  (cytosol)
   Genes: WP_041466115.1

105. NAD diphosphatase, EC 3.6.1.9
   H2O + NAD+ → AMP + 2 H+ + NMN  (cytosol)
   Genes: WP_012501708.1 or WP_012502872.1

106. Nicotinamide-nucleotide adenylyltransferase, EC 2.7.7.18
   ATP + H+ + NMN → NAD+ + Diphosphate  (cytosol)
   Genes: WP_012503267.1

107. NAD kinase, EC 2.7.1.23
   ATP + NAD+ → ADP + H+ + NADP+  (cytosol)
   Genes: WP_012503215.1

108. NAD synthase (nh3), EC 6.3.1.5
   ATP + Deamino-NAD+ + Ammonium → AMP + H+ + NAD+ + Diphosphate  (cytosol)
   Genes: WP_012501837.1 and WP_012502812.1

109. Pyridoxine kinase, EC 2.7.1.35
   ATP + Pyridoxine → ADP + H+ + Pyridoxine 5'-phosphate  (cytosol)

110. Tyrosine lyase, EC 4.1.99.19
   S-Adenosyl-L-methionine + NADPH + L-Tyrosine → P-Cresol + 5'-Deoxyadenosine + Dehydroglycine + H+ + L-Methionine + NADP+  (cytosol)
   Genes: WP_012501923.1

Genes: WP_012503136.1, WP_012501735.1, WP_012503295.1, WP_012502749.1, WP_012501712.1, WP_012502771.1, WP_012501963.1, WP_012503007.1, WP_012503236.1, WP_012502813.1, WP_012501490.1, WP_012502736.1, WP_012502750.1, WP_012501741.1, WP_012502996.1, WP_012502833.1, WP_012501614.1, WP_012503262.1, WP_012502385.1, WP_012503003.1, WP_012502972.1, WP_012502976.1, WP_012501530.1, WP_012501918.1, WP_012502892.1, WP_012501917.1, WP_012502132.1, WP_012502388.1, WP_041466115.1, WP_041466077.1, WP_012502922.1, WP_012502801.1, WP_012503015.1, WP_012502325.1, WP_012501411.1, WP_012501668.1, WP_012503182.1, WP_012501988.1, WP_041466348.1, WP_012502026.1, WP_012501805.1, WP_041466150.1, WP_012501987.1, WP_012502359.1, WP_012501534.1, WP_012501502.1, WP_012501503.1, WP_012501622.1, WP_012503002.1, WP_012502285.1, WP_012502759.1, WP_012502571.1, WP_012502064.1, WP_012501708.1, WP_012502872.1, WP_012503215.1, WP_012501837.1, WP_012502812.1, WP_012503267.1, WP_012501536.1, WP_012501701.1, WP_012501621.1, WP_012501796.1, WP_012502195.1, WP_012501862.1, WP_012502929.1, WP_012501303.1, WP_012502007.1, WP_012501984.1, WP_012503052.1, WP_012501563.1, WP_012502807.1, WP_012502485.1, WP_012501847.1, WP_012503138.1, WP_012502553.1, WP_012501615.1, WP_012501301.1, WP_012501302.1, WP_012501612.1, WP_012501613.1, WP_012503060.1, WP_012502358.1, WP_012501923.1, WP_012502992.1, WP_012502711.1, WP_012503140.1